One subsystem of EMBL GEMs Saccharomonospora cyanea NA 134, a genome-scale metabolic model of Saccharomonospora cyanea NA 134: 3 reactions and 3 genes.
The model file names no subsystems; reactions are grouped by the subsystem or pathway that their identifiers have in BiGG, VMH, KEGG or MetaCyc, so a group may be only a fragment of its pathway.

reaction | equation | compartment | EC | gene rule | PMID
HPA permease | H+ [periplasm] + 3 Hydroxyphenylacetic acid [periplasm] → H+ [cytosol] + 3 Hydroxyphenylacetic acid [cytosol] | several | - | WP_005459633.1 or WP_005460337.1 | -
HPA monooxygenase | H+ + NADH + O2 + 3 Hydroxyphenylacetic acid → H2O + NAD+ + 3-4-Dihydroxyphenylacetate | cytosol | 1.14.14.9 | - | -
Phenylacetic acid transport via outer membrane porin | Phenylacetic acid [extracellular space] ⇌ Phenylacetic acid [periplasm] | several | - | WP_005457280.1 | -

Genes: WP_005459633.1, WP_005460337.1, WP_005457280.1

Subsystem: Aromatic Acid Breakdown